Carbohydrate-active enzymes of one genome, by CAZy family (locus or protein name [GenBank protein]).
Glycoside Hydrolases (GH) in 34 proteins; GlycosylTransferases (GT) in 31 proteins; Carbohydrate Esterases (CE) in 5 proteins; Auxiliary Activitys (AA) in 1 proteins; Carbohydrate-Binding Modules (CBM) in 8 proteins

GH1
  LL303_02510 [XLV25221.1]
  LL303_08135 [XLV23800.1]
  LL303_00985 [XLV24938.1]
  LL303_04440 [XLV25563.1]
  LL303_07985 [XLV23771.1]
  LL303_13775 (LacG) [XLV26181.1]
GH2
  LL303_11405 [XLV24417.1]
GH3
  LL303_02695 [XLV25254.1]
GH8
  LL303_07130 [XLV23614.1]
GH13
  LL303_09105 [XLV26059.1]
  LL303_09095 [XLV23979.1]
  LL303_08150 [XLV26054.1]
  LL303_06850 [XLV23559.1]
GH18+CBM5
  LL303_11245 [XLV24387.1]
GH23
  LL303_03305 [XLV25350.1]
GH25
  LL303_01220 [XLV24979.1]
  LL303_06335 [XLV25930.1]
GH31
  LL303_03950 [XLV25470.1]
GH38
  LL303_08175 [XLV23807.1]
GH65
  LL303_02575 [XLV25233.1]
  LL303_09085 [XLV23977.1]
GH67
  LL303_07120 [XLV23612.1]
GH73
  LL303_07515 [XLV23683.1]
  LL303_11060 [XLV24361.1]
GH73+CBM50+CBM50+CBM50
  LL303_02905 [XLV25294.1]
GH85+CBM32
  LL303_08145 [XLV23802.1]
GH92
  LL303_08190 [XLV23809.1]
GH125
  LL303_08180 [XLV26055.1]
GH170
  LL303_06285 [XLV25920.1]
  LL303_00965 [XLV24934.1]
GHnc
  LL303_10675 [XLV24285.1]
GT1
  LL303_10165 [XLV24187.1]
GT2
  LL303_14150 [XLV26195.1]
  LL303_01150 [XLV24967.1]
  LL303_04705 [XLV25614.1]
  LL303_05620 [XLV25790.1]
  LL303_14165 [XLV26198.1]
  LL303_01140 [XLV24966.1]
  LL303_07975 [XLV23769.1]
  LL303_03610 [XLV25405.1]
  LL303_01155 [XLV24968.1]
  LL303_04930 [XLV25658.1]
  LL303_01185 [XLV24973.1]
  LL303_06925 [XLV23574.1]
  LL303_01160 [XLV24969.1]
GT4
  LL303_14180 [XLV26201.1]
  LL303_12320 [XLV24590.1]
  LL303_14140 [XLV26241.1]
  LL303_07960 (Asp1) [XLV23767.1]
  LL303_01190 [XLV24974.1]
  LL303_14135 [XLV26240.1]
  LL303_14215 [XLV26207.1]
  LL303_01100 [XLV24958.1]
  LL303_01130 [XLV24964.1]
  LL303_01120 [XLV24962.1]
  LL303_07965 (Asp1) [XLV23768.1]
GT5
  LL303_03705 (GlgA) [XLV25423.1]
GT35
  LL303_03710 [XLV25424.1]
GT51
  LL303_12185 [XLV24564.1]
  LL303_02355 [XLV25190.1]
  LL303_02915 [XLV26025.1]
GTnc
  LL303_01135 [XLV24965.1]
CE4
  LL303_07125 [XLV23613.1]
  LL303_03615 [XLV25406.1]
  LL303_01725 [XLV25072.1]
CE9
  LL303_07385 (NagA) [XLV23657.1]
CE20
  LL303_07155 [XLV23618.1]
AA10
  LL303_11250 [XLV24388.1]
CBM13+CBM13
  LL303_01215 [XLV26015.1]
CBM34+GH13
  LL303_09110 [XLV23981.1]
  LL303_03715 [XLV25425.1]
CBM48+GH13
  LL303_00840 [XLV24910.1]
CBM50
  LL303_04915 [XLV25655.1]

Together, these records describe Lactococcus lactis subsp. lactis 303.